Protein biosynthesis > organelle machinery > plastidial ribosome > small ribosomal subunit proteome > component psPSRP2
Populus trichocarpa, MapMan bin assignment (PLAZA 5.0)

Identifier: 17.7.2.2.22
Parent bin: Protein biosynthesis > organelle machinery > plastidial ribosome > small ribosomal subunit proteome

Genes assigned to this bin (1):
- LOC7454889 (30S ribosomal protein 2, chloroplastic)
